Biosynthesis of various plant secondary metabolites - Aquimarina rhodophyticola
KEGG pathway arho00999
Organism: Aquimarina rhodophyticola (Prokaryotes > Bacteria > Bacteroidota > Aquimarina)
The steps and any description are KEGG's general ones. This genome's genes are matched to them by orthology.
Only part of this genome's gene assignments is listed here.
Class: Metabolism > Biosynthesis of other secondary metabolites

[Reactions]
L-Methionine => S-Adenosyl-L-methionine. Orthophosphate + Diphosphate + S-Adenosyl-L-methionine <=> ATP + L-Methionine + H2O (R00177, EC 2.5.1.6). Catalysed by S-adenosylmethionine synthetase: metK (ACE939_10680).
